Malonyl-CoA biosynthesis in Paenibacillus piri

Class: Lipid metabolism. Proteins placed by automatic annotation (unreviewed entries).

Sub-pathway: malonyl-CoA from acetyl-CoA
Step 1 of 1: biotin carboxylase (EC 6.3.4.14). Genes: accC (E1757_05090, A0A4R5KTL2), accC (E1757_06355, A0A4R5KWQ3)
  N(6)-biotinyl-L-lysyl-[protein] + hydrogencarbonate + ATP = N(6)-carboxybiotinyl-L-lysyl-[protein] + ADP + phosphate + H(+) [RHEA:13501]
Step 1 of 1: acetyl-CoA carboxytransferase (EC 2.1.3.15). Genes: accD (E1757_03600, A0A4R5KXD3), accA (E1757_03605, A0A4R5L057)
  N(6)-carboxybiotinyl-L-lysyl-[protein] + acetyl-CoA = N(6)-biotinyl-L-lysyl-[protein] + malonyl-CoA [RHEA:54728]
